Organism: Acer truncatum
Source: MapMan bin assignment (PLAZA 5.0)

Genes assigned to this bin (1):
- Atru.chr9.1384

MapMan bin: Carbohydrate metabolism > sucrose metabolism > degradation > invertase activities > acid beta-fructofuranosidase (VIN)
Identifier: 3.1.4.1.2
Parent bin: Carbohydrate metabolism > sucrose metabolism > degradation > invertase activities
